Protein modification > phosphorylation > CAMK protein kinase superfamily > protein kinase (PEPRK)
Allium sativum, MapMan bin assignment (PLAZA 5.0)

Identifier: 18.4.5.6
Parent bin: Protein modification > phosphorylation > CAMK protein kinase superfamily

Genes assigned to this bin (4):
- Asa2G05546
- Asa3G04653
- Asa2G05504
- Asa1G04711
